NAD(+) biosynthesis in Photobacterium indicum

Class: Cofactor biosynthesis. Proteins placed by automatic annotation (unreviewed entries).

Sub-pathway: iminoaspartate from L-aspartate (oxidase route)
Step 1 of 1: L-aspartate oxidase (EC 1.4.3.16). Genes: C9J47_25880 (A0A2T3L1C9)
  L-aspartate + O2 = iminosuccinate + H2O2 [RHEA:25876]

Sub-pathway: nicotinate D-ribonucleotide from nicotinate
Step 1 of 1: nicotinate phosphoribosyltransferase (EC 6.3.4.21). Genes: pncB (C9J47_23510, A0A2T3L2Q1)
  5-phospho-alpha-D-ribose 1-diphosphate + nicotinate + ATP + H2O = nicotinate beta-D-ribonucleotide + ADP + phosphate + diphosphate [RHEA:36163]

Sub-pathway: deamido-NAD(+) from nicotinate D-ribonucleotide
Step 1 of 1: nicotinate-nucleotide adenylyltransferase (EC 2.7.7.18). Genes: C9J47_20630 (A0A2T3L407)
  nicotinate beta-D-ribonucleotide + ATP + H(+) = deamido-NAD(+) + diphosphate [RHEA:22860]

Sub-pathway: NAD(+) from deamido-NAD(+) (ammonia route)
Step 1 of 1: NAD(+) synthase (EC 6.3.1.5). Genes: nadE (C9J47_20635, A0A2T3L400)
  deamido-NAD(+) + NH4(+) + ATP = AMP + diphosphate + NAD(+) + H(+) [RHEA:21188]

Sub-pathway: quinolinate from iminoaspartate
Step 1 of 1: quinolinate synthase (EC 2.5.1.72). Genes: nadA (C9J47_23165, A0A2T3L341)
  iminosuccinate + dihydroxyacetone phosphate = quinolinate + phosphate + 2 H2O + H(+) [RHEA:25888]

Not placed at a step:
Other members. Genes: C9J47_21470 (A0A2T3L3X6)
